Path2Models BMID000000141184: Arginine and proline metabolism
Organism: Hyphomicrobium sp. (strain MC1)
68 reactions and 109 genes.
The model assigns no subsystems; reactions are grouped by the KEGG pathway of their KEGG reaction, so a group may be only a fragment of its pathway. Arrows are two-way because the pipeline did not curate directions.

1. L-Glutamate:ammonia ligase (ADP-forming) (MNXR32767_i), EC 6.3.1.2
   H(+) + L-glutamine zwitterion + ADP + phosphate <=> NH4(+) + ATP + L-glutamate  (intracellular)
   Genes: HYPMC_1290 or HYPMC_1569 or HYPMC_2754 or HYPMC_3056 or HYPMC_3118 or HYPMC_3917 or HYPMC_4366 or HYPMC_3120 or MetaCyc_GJ7O_2762_MONOMER or MetaCyc_GJ7O_3133_MONOMER or MetaCyc_GJ7O_3925_MONOMER or MetaCyc_GJ7O_1294_MONOMER or MetaCyc_GJ7O_1574_MONOMER or MetaCyc_GJ7O_3070_MONOMER or MetaCyc_GJ7O_3132_MONOMER
   KEGG R00253

2. L-glutamate:NAD+ oxidoreductase (deaminating) (MNXR32818_i), EC 1.4.1.2, 1.4.1.3, 1.4.1.4
   H2O + NAD(+) + L-glutamate <=> H(+) + NADH(2-) + NH4(+) + 2-oxoglutarate  (intracellular)
   Genes: HYPMC_0419 or HYPMC_0744 or HYPMC_0745 or HYPMC_0970
   KEGG R00243

3. L-Glutamate:NADP+ oxidoreductase (deaminating) (MNXR33333_i), EC 1.4.1.13, 1.4.1.2, 1.4.1.3, 1.4.1.4
   H2O + NADP(+) + L-glutamate <=> H(+) + NH4(+) + 2-oxoglutarate + NADPH  (intracellular)
   Genes: HYPMC_0419 or HYPMC_0744 or HYPMC_0745 or HYPMC_0970 or MetaCyc_GJ7O_741_MONOMER or MetaCyc_GJ7O_742_MONOMER or MetaCyc_GJ7O_411_MONOMER
   KEGG R00248

4. N2-Acetyl-L-ornithine:2-oxoglutarate aminotransferase (MNXR30610_i), EC 2.6.1.11
   2-oxoglutarate + N(2)-acetyl-L-ornithine zwitterion <=> 2-acetamido-5-oxopentanoate + L-glutamate  (intracellular)
   Genes: HYPMC_0025 or MetaCyc_GJ7O_20_MONOMER
   KEGG R02283

5. N-acetyl-L-glutamate-5-semialdehyde:NADP+ 5-oxidoreductase (phosphrylating) (MNXR571_i), EC 1.2.1.38
   H(+) + N-acetyl-L-gamma-glutamyl phosphate(3-) + NADPH <=> 2-acetamido-5-oxopentanoate + NADP(+) + phosphate  (intracellular)
   Genes: HYPMC_2611 or MetaCyc_GJ7O_2615_MONOMER
   KEGG R03443

6. (S)-1-pyrroline-5-carboxylate:NADP+ oxidoreductase (MNXR32829_i), EC 1.5.1.12
   2 H2O + (S)-1-pyrroline-5-carboxylate + NADP(+) <=> H(+) + NADPH + L-glutamate  (intracellular)
   Genes: HYPMC_1107 or MetaCyc_GJ7O_1109_MONOMER
   KEGG R00708

7. L-Glutamine amidohydrolase (MNXR32746_i), EC 1.4.1.13, 1.4.7.1, 3.5.1.2, 3.5.1.38, 4.3.3.6, 6.3.5.4, 6.3.5.5
   H2O + L-glutamine zwitterion <=> NH4(+) + L-glutamate  (intracellular)
   Genes: HYPMC_3120 or HYPMC_1290 or HYPMC_1569 or HYPMC_2754 or HYPMC_3056 or HYPMC_3118 or HYPMC_3917 or HYPMC_4366 or MetaCyc_GJ7O_741_MONOMER or MetaCyc_GJ7O_742_MONOMER or MetaCyc_GJ7O_1394_MONOMER or MetaCyc_GJ7O_2135_MONOMER or MetaCyc_GJ7O_2140_MONOMER or MetaCyc_GJ7O_3134_MONOMER
   KEGG R00256

8. (S)-1-pyrroline-5-carboxylate:NAD+ oxidoreductase (MNXR32068_i), EC 1.5.1.-, 1.5.1.12
   2 H2O + (S)-1-pyrroline-5-carboxylate + NAD(+) <=> H(+) + NADH(2-) + L-glutamate  (intracellular)
   Genes: HYPMC_1107
   KEGG R00707

9. acetyl-CoA:L-glutamate N-acetyltransferase (MNXR30582_i), EC 2.1.4.1, 2.3.1.1
   H(+) + CoA + N-acetyl-L-glutamate(2-) <=> acetyl-CoA(4-) + L-glutamate  (intracellular)
   Genes: HYPMC_4428 or MetaCyc_GJ7O_4440_MONOMER
   KEGG R00259

10. acetyl-CoA:putrescine N-acetyltransferase (MNXR4515_i), EC 2.3.1.57
   H(+) + N-acetylputrescinium + CoA <=> putrescine + acetyl-CoA(4-)  (intracellular)
   Genes: MetaCyc_GJ7O_1931_MONOMER
   KEGG R01154

11. Agmatine amidinohydrolase (MNXR558_i), EC 3.5.3.11
   H2O + agmatinium(2+) <=> urea + putrescine  (intracellular)
   Genes: HYPMC_1533 or HYPMC_1949 or MetaCyc_GJ7O_1538_MONOMER or MetaCyc_GJ7O_1950_MONOMER
   KEGG R01157

12. N-Carbamoylputrescine amidohydrolase (MNXR6619_i), EC 3.5.1.53
   2 H(+) + N-carbamoylputrescinium(1+) + H2O <=> putrescine + CO(2) + NH4(+)  (intracellular)
   Genes: HYPMC_4647 or MetaCyc_GJ7O_4659_MONOMER
   KEGG R01152

13. Urea amidohydrolase (MNXR5297_i), EC 3.5.1.5
   2 H(+) + urea + H2O <=> CO(2) + 2 NH4(+)  (intracellular)
   Genes: HYPMC_1539 or HYPMC_1540 or HYPMC_3937 or HYPMC_3938 or MetaCyc_GJ7O_1544_MONOMER or MetaCyc_GJ7O_1545_MONOMER or MetaCyc_GJ7O_3945_MONOMER or MetaCyc_GJ7O_3946_MONOMER
   KEGG R00131

14. ATP:carbamate phosphotransferase (MNXR1064_i), EC 2.7.2.2
   2 H(+) + carbamoyl phosphate(2-) + ADP <=> CO(2) + NH4(+) + ATP  (intracellular)
   Genes: HYPMC_3080 or MetaCyc_GJ7O_3094_MONOMER
   KEGG R00150

15. S-adenosyl-L-methionine carboxy-lyase [(5-deoxy-5-adenosyl)(3-aminopropyl)methylsulfonium-forming] (MNXR484_i), EC 4.1.1.50
   H(+) + S-adenosyl-L-methionine <=> CO(2) + S-adenosylmethioninaminium  (intracellular)
   Genes: HYPMC_4048
   KEGG R00178

16. L-ornithine carboxy-lyase (putrescine-forming) (MNXR3986_i), EC 4.1.1.17
   H(+) + L-ornithinium(1+) <=> putrescine + CO(2)  (intracellular)
   Genes: HYPMC_2310
   KEGG R00670

17. carboxyspermidine carboxy-lyase (spermidine-forming) (MNXR61034_i), EC 4.1.1.-, 4.1.1.96
   H(+) + carboxyspermidine <=> spermidine(3+) + CO(2)  (intracellular)
   Genes: HYPMC_2354
   KEGG R09081

18. carboxynorspermidine carboxy-lyase (norspermidine-forming) (MNXR61035_i), EC 4.1.1.-, 4.1.1.96
   H(+) + carboxynorspermidine <=> CO(2) + bis(3-azaniumylpropyl)azanium  (intracellular)
   Genes: HYPMC_2354 or MetaCyc_GJ7O_2357_MONOMER
   KEGG R09082

19. Carbon-dioxide:ammonia ligase (ADP-forming,carbamate-phosphorylating) (MNXR6370_i), EC 6.3.4.16
   3 H(+) + carbamoyl phosphate(2-) + 2 ADP + phosphate <=> CO(2) + NH4(+) + H2O + 2 ATP  (intracellular)
   Genes: HYPMC_3080
   KEGG R00149

20. L-arginine carboxy-lyase (agmatine-forming) (MNXR778_i), EC 4.1.1.19
   H(+) + L-argininium(1+) <=> CO(2) + agmatinium(2+)  (intracellular)
   KEGG R00566

21. Agmatine iminohydrolase (MNXR6639_i), EC 3.5.3.12
   H2O + agmatinium(2+) <=> N-carbamoylputrescinium(1+) + NH4(+)  (intracellular)
   Genes: HYPMC_3081 or HYPMC_4648 or MetaCyc_GJ7O_3095_MONOMER or MetaCyc_GJ7O_4660_MONOMER
   KEGG R01416

22. 4-Guanidinobutanamide amidohydrolase (MNXR55041_i), EC 3.5.1.4
   H2O + 4-guanidiniumylbutanamide(1+) <=> 4-guanidinobutanoic acid zwitterion + NH4(+)  (intracellular)
   Genes: HYPMC_3571 or MetaCyc_GJ7O_222_MONOMER or MetaCyc_GJ7O_3879_MONOMER or MetaCyc_GJ7O_3579_MONOMER
   KEGG R03180

23. N-Acetylputrescine:oxygen oxidoreductase(deaminating)(flavin-containing) (MNXR55048_i), EC 1.4.3.4
   H(+) + NH4(+) + 4-acetamidobutanal + hydrogen peroxide <=> H(+) + N-acetylputrescinium + H2O + dioxygen  (intracellular)
   Genes: HYPMC_2295
   KEGG R04025

24. N-(omega)-Hydroxyarginine,NADPH:oxygen oxidoreductase (nitric-oxide-forming) (MNXR55775_i), EC 1.14.13.165, 1.14.13.39
   H(+) + 2 H2O + 2 L-citrulline zwitterion + 2 nitric oxide + NADP(+) <=> 2 H(+) + 2 N(omega)-hydroxyarginine + 2 dioxygen + NADPH  (intracellular)
   Genes: MetaCyc_GJ7O_2783_MONOMER
   KEGG R00111

25. L-Arginine,NADPH:oxygen oxidoreductase (N-(omega)-hydroxyarginine-forming) (MNXR55774_i), EC 1.14.13.165, 1.14.13.39
   H(+) + dioxygen + NADPH + L-argininium(1+) <=> H(+) + N(omega)-hydroxyarginine + H2O + NADP(+)  (intracellular)
   Genes: MetaCyc_GJ7O_2783_MONOMER
   KEGG R00558

26. L-Proline:NADP+ 5-oxidoreductase (MNXR55820_i), EC 1.5.1.2
   2 H(+) + (S)-1-pyrroline-5-carboxylate + NADPH <=> L-proline + NADP(+)  (intracellular)
   Genes: HYPMC_0939 or HYPMC_1107 or MetaCyc_GJ7O_940_MONOMER
   KEGG R01251

27. trans-4-Hydroxy-L-proline:NADP+ 5-oxidoreductase (MNXR3012_i), EC 1.5.1.12, 1.5.1.2
   H(+) + H(+) + NADPH + 1-pyrroline-3-hydroxy-5-carboxylate <=> NADP(+) + trans-4-hydroxy-L-proline zwitterion  (intracellular)
   Genes: HYPMC_0939
   KEGG R03293

28. trans-4-Hydroxy-L-proline:NAD+ 5-oxidoreductase (MNXR3011_i), EC 1.5.1.12, 1.5.1.2
   H(+) + H(+) + NADH(2-) + 1-pyrroline-3-hydroxy-5-carboxylate <=> NAD(+) + trans-4-hydroxy-L-proline zwitterion  (intracellular)
   Genes: HYPMC_0939
   KEGG R03291

29. trans-4-Hydroxy-L-proline:(acceptor) oxidoreductase (MNXR59472_i), EC 1.5.-.-, 1.5.1.12, 1.5.99.8
   H(+) + FADH2 + 1-pyrroline-3-hydroxy-5-carboxylate <=> trans-4-hydroxy-L-proline zwitterion + FAD  (intracellular)
   Genes: HYPMC_0939
   KEGG R03295

30. L-Proline:NAD+ 5-oxidoreductase (MNXR4062_i), EC 1.5.1.2, 1.5.99.8
   H(+) + H(+) + NADH(2-) + (S)-1-pyrroline-5-carboxylate <=> L-proline + NAD(+)  (intracellular)
   Genes: HYPMC_0939 or HYPMC_1107
   KEGG R01248

31. L-1-Pyrroline-3-hydroxy-5-carboxylate:NAD+ oxidoreductase (MNXR26532_i), EC 1.5.1.-, 1.5.1.12
   2 H2O + NAD(+) + 1-pyrroline-3-hydroxy-5-carboxylate <=> H(+) + NADH(2-) + 4-hydroxy-L-glutamate(1-)  (intracellular)
   Genes: HYPMC_1107 or MetaCyc_GJ7O_1109_MONOMER
   KEGG R04444

32. L-1-Pyrroline-3-hydroxy-5-carboxylate:NADP+ oxidoreductase (MNXR26535_i), EC 1.5.1.12
   2 H2O + NADP(+) + 1-pyrroline-3-hydroxy-5-carboxylate <=> H(+) + 4-hydroxy-L-glutamate(1-) + NADPH  (intracellular)
   Genes: HYPMC_1107
   KEGG R04445

33. L-erythro-4-Hydroxyglutamate:NAD+ oxidoreductase (MNXR54919_i), EC 1.5.1.12, 1.5.99.8
   H2O + L-4-hydroxyglutamate semialdehyde + NAD(+) <=> 2 H(+) + NADH(2-) + 4-hydroxy-L-glutamate(1-)  (intracellular)
   Genes: HYPMC_1107
   KEGG R05051

34. L-erythro-4-hydroxyglutamate:2-oxoglutarate aminotransferase (MNXR59766_i), EC 2.6.1.1, 2.6.1.23
   2-oxoglutarate + 4-hydroxy-L-glutamate(1-) <=> L-glutamate + D-4-hydroxy-2-oxoglutarate  (intracellular)
   Genes: HYPMC_0970 or HYPMC_2071
   KEGG R05052

35. D-Aspartate:2-oxoglutarate aminotransferase (MNXR59767_i), EC 2.6.1.21
   4-hydroxy-L-glutamate(1-) + oxaloacetate <=> D-4-hydroxy-2-oxoglutarate + D-aspartate(1-)  (intracellular)
   Genes: HYPMC_2071 or HYPMC_0970
   KEGG R05053

36. N2-Acetyl-L-ornithine:L-glutamate N-acetyltransferase (MNXR33559_i), EC 2.3.1.35
   L-ornithinium(1+) + N-acetyl-L-glutamate(2-) <=> N(2)-acetyl-L-ornithine zwitterion + L-glutamate  (intracellular)
   Genes: HYPMC_4428 or HYPMC_0029 or HYPMC_3543 or HYPMC_3961 or MetaCyc_GJ7O_4440_MONOMER
   KEGG R02282

37. N2-Acetyl-L-ornithine amidohydrolase (MNXR437_i), EC 3.5.1.14, 3.5.1.16
   H2O + N(2)-acetyl-L-ornithine zwitterion <=> L-ornithinium(1+) + acetate  (intracellular)
   Genes: HYPMC_0029 or HYPMC_3543 or HYPMC_3961 or HYPMC_4428 or MetaCyc_GJ7O_3551_MONOMER or MetaCyc_GJ7O_3969_MONOMER or MetaCyc_GJ7O_24_MONOMER
   KEGG R00669

38. L-Ornithine:2-oxo-acid aminotransferase (MNXR32762_i), EC 2.6.1.13
   L-ornithinium(1+) + 2-oxoglutarate <=> L-glutamic 5-semialdehyde zwitterion + L-glutamate  (intracellular)
   KEGG R00667

39. L-Glutamate 5-semialdehyde:NAD+ oxidoreductase (MNXR32297_i), EC 1.5.1.12
   H2O + L-glutamic 5-semialdehyde zwitterion + NAD(+) <=> 2 H(+) + NADH(2-) + L-glutamate  (intracellular)
   Genes: HYPMC_1107
   KEGG R00245

40. ATP:L-glutamate 5-phosphotransferase (MNXR32778_i), EC 2.7.2.11
   ATP + L-glutamate <=> L-gamma-glutamyl phosphate(2-) + ADP  (intracellular)
   Genes: HYPMC_0108 or MetaCyc_GJ7O_105_MONOMER
   KEGG R00239

41. L-glutamate-5-semialdehyde:NADP+ 5-oxidoreductase (phosphorylating) (MNXR2454_i), EC 1.2.1.41
   H(+) + L-gamma-glutamyl phosphate(2-) + NADPH <=> L-glutamic 5-semialdehyde zwitterion + NADP(+) + phosphate  (intracellular)
   Genes: HYPMC_0107 or MetaCyc_GJ7O_104_MONOMER
   KEGG R03313

42. R03314 (MNXR2453_i)
   H(+) + H2O + (S)-1-pyrroline-5-carboxylate <=> L-glutamic 5-semialdehyde zwitterion  (intracellular)
   KEGG R03314

43. R07418 (MNXR2598_i), EC 1.2.1.-
   2 H(+) + 4-(L-gamma-glutamylamino)butanoate + NADPH <=> gamma-glutamyl-gamma-aminobutyraldehyde + H2O + NADP(+)  (intracellular)
   Genes: MetaCyc_GJ7O_2763_MONOMER or MetaCyc_GJ7O_3968_MONOMER
   KEGG R07418

44. L-Arginine,NADPH:oxygen oxidoreductase (nitric-oxide-forming) (MNXR7577_i), EC 1.14.13.165, 1.14.13.39
   4 H2O + 2 L-citrulline zwitterion + 2 nitric oxide + 3 NADP(+) <=> H(+) + 4 dioxygen + 3 NADPH + 2 L-argininium(1+)  (intracellular)
   Genes: MetaCyc_GJ7O_2783_MONOMER
   KEGG R00557

45. 2-(Nomega-L-arginino)succinate arginine-lyase (fumarate-forming) (MNXR782_i), EC 4.3.2.1
   L-argininium(1+) + fumarate(2-) <=> (N(omega)-L-arginino)succinate(1-)  (intracellular)
   Genes: HYPMC_0045 or MetaCyc_GJ7O_41_MONOMER
   KEGG R01086

46. L-Citrulline:L-aspartate ligase (AMP-forming) (MNXR783_i), EC 6.3.4.5
   H(+) + diphosphate(3-) + AMP + (N(omega)-L-arginino)succinate(1-) <=> L-citrulline zwitterion + ATP + L-aspartate(1-)  (intracellular)
   Genes: HYPMC_4651 or MetaCyc_GJ7O_4663_MONOMER
   KEGG R01954

47. N-acetyl-L-citrulline amidohydrolase (MNXR8886_i), EC 3.5.1.16, 3.5.1.-
   H2O + N-acetyl-L-citrullinate <=> L-citrulline zwitterion + acetate  (intracellular)
   Genes: HYPMC_0029 or HYPMC_3543 or HYPMC_3961 or MetaCyc_GJ7O_3551_MONOMER or MetaCyc_GJ7O_3969_MONOMER or MetaCyc_GJ7O_24_MONOMER
   KEGG R09107

48. Carbamoyl-phosphate:L-ornithine carbamoyltransferase (MNXR3940_i), EC 2.1.3.3
   H(+) + L-citrulline zwitterion + phosphate <=> L-ornithinium(1+) + carbamoyl phosphate(2-)  (intracellular)
   Genes: MetaCyc_GJ7O_21_MONOMER
   KEGG R01398

49. L-Arginine amidinohydrolase (MNXR780_i), EC 3.5.3.1
   H2O + L-argininium(1+) <=> L-ornithinium(1+) + urea  (intracellular)
   KEGG R00551

50. Urea:carbon-dioxide ligase (ADP-forming) (MNXR5299_i), EC 6.3.4.6
   H(+) + urea-1-carboxylate + ADP + phosphate <=> urea + ATP + bicarbonate  (intracellular)
   Genes: HYPMC_2344
   KEGG R00774

51. Creatine amidinohydrolase (MNXR7024_i), EC 3.5.3.3
   H2O + creatine zwitterion <=> urea + sarcosine  (intracellular)
   KEGG R01566

52. N-Carbamoylsarcosine amidohydrolase (MNXR6051_i), EC 3.5.1.59
   2 H(+) + N-carbamoylsarcosinate + H2O <=> CO(2) + NH4(+) + sarcosine  (intracellular)
   Genes: MetaCyc_GJ7O_198_MONOMER
   KEGG R01563

53. urea-1-carboxylate amidohydrolase (MNXR681_i), EC 3.5.1.54
   3 H(+) + urea-1-carboxylate + H2O <=> 2 CO(2) + 2 NH4(+)  (intracellular)
   Genes: MetaCyc_GJ7O_2347_MONOMER
   KEGG R00005

54. N2-succinyl-L-arginine iminohydrolase (decarboxylating) (MNXR4763_i), EC 2.6.1.69, 3.5.3.23
   2 H(+) + N(2)-(3-carboxylatopropionyl)-L-arginine(1-) + 2 H2O <=> N(2)-succinyl-L-ornithinate(1-) + CO(2) + 2 NH4(+)  (intracellular)
   KEGG R04189

55. Creatinine iminohydrolase (MNXR5481_i), EC 3.5.4.1, 3.5.4.21
   H(+) + creatinine + H2O <=> NH4(+) + N-methylhydantoin  (intracellular)
   KEGG R02922

56. N-Methylimidazolidine-2,4-dione amidohydrolase (ATP-hydrolysing) (MNXR6117_i), EC 3.5.2.14
   2 H(+) + N-carbamoylsarcosinate + ADP + phosphate <=> N-methylhydantoin + 2 H2O + ATP  (intracellular)
   Genes: HYPMC_0475 or MetaCyc_GJ7O_466_MONOMER
   KEGG R03187

57. N2-succinyl-L-ornithine:2-oxoglutarate 5-aminotransferase (MNXR32423_i), EC 2.6.1.81
   N(2)-succinyl-L-ornithinate(1-) + 2-oxoglutarate <=> N-succinyl-L-glutamic 5-semialdehyde(2-) + L-glutamate  (intracellular)
   Genes: MetaCyc_GJ7O_20_MONOMER
   KEGG R04217

58. 4-(Glutamylamino)butanoate amidohydrolase (MNXR31549_i), EC 3.5.1.94
   4-(L-gamma-glutamylamino)butanoate + H2O <=> 4-aminobutanoate + L-glutamate  (intracellular)
   Genes: MetaCyc_GJ7O_2761_MONOMER
   KEGG R07419

59. 4-aminobutanal:NAD+ 1-oxidoreductase (MNXR337_i), EC 1.2.1.-, 1.2.1.19, 1.2.1.3
   H2O + 4-ammoniobutanal + NAD(+) <=> 2 H(+) + NADH(2-) + 4-aminobutanoate  (intracellular)
   Genes: HYPMC_3793 or MetaCyc_GJ7O_3801_MONOMER
   KEGG R02549

60. N-succinyl-L-glutamate 5-semialdehyde:NAD+ oxidoreductase (MNXR4831_i), EC 1.2.1.71
   2 H(+) + NADH(2-) + N-(3-carboxylatopropanoyl)-L-glutamate(3-) <=> N-succinyl-L-glutamic 5-semialdehyde(2-) + H2O + NAD(+)  (intracellular)
   Genes: MetaCyc_GJ7O_178_MONOMER
   KEGG R05049

61. N4-Acetylaminobutanal:NAD+ oxidoreductase (MNXR3689_i), EC 1.2.1.3
   2 H(+) + NADH(2-) + 4-acetamidobutanoate <=> 4-acetamidobutanal + H2O + NAD(+)  (intracellular)
   Genes: MetaCyc_GJ7O_178_MONOMER or MetaCyc_GJ7O_191_MONOMER or MetaCyc_GJ7O_247_MONOMER or MetaCyc_GJ7O_3548_MONOMER or MetaCyc_GJ7O_3618_MONOMER
   KEGG R05050

62. putrescine:2-oxoglutarate aminotransferase (MNXR32288_i), EC 2.6.1.29, 2.6.1.82
   putrescine + 2-oxoglutarate <=> 4-ammoniobutanal + L-glutamate  (intracellular)
   Genes: MetaCyc_GJ7O_20_MONOMER
   KEGG R01155

63. putrescine:pyruvate aminotransferase (MNXR18336_i), EC 2.6.1.-
   putrescine + pyruvate <=> L-alanine zwitterion + 4-ammoniobutanal  (intracellular)
   Genes: HYPMC_2752
   KEGG R08714

64. N-succinyl-L-glutamate amidohydrolase (MNXR32394_i), EC 3.5.1.96
   succinate(2-) + L-glutamate <=> N-(3-carboxylatopropanoyl)-L-glutamate(3-) + H2O  (intracellular)
   Genes: MetaCyc_GJ7O_1500_MONOMER
   KEGG R00411

65. L-proline:(acceptor) oxidoreductase (MNXR56693_i), EC 1.5.99.8
   H(+) + AH2 + (S)-1-pyrroline-5-carboxylate <=> L-proline + an oxidized electron acceptor  (intracellular)
   Genes: HYPMC_1107 or HYPMC_0939
   KEGG R01253

66. R00135 (MNXR59113_i), EC 3.4.11.5
   H2O + a peptide <=> L-proline + a peptide  (intracellular)
   Genes: HYPMC_0808 or HYPMC_0872
   KEGG R00135

67. ATP:N-acetyl-L-glutamate 5-phosphotransferase (MNXR382_i), EC 2.7.2.8
   ATP + N-acetyl-L-glutamate(2-) <=> N-acetyl-L-gamma-glutamyl phosphate(3-) + ADP  (intracellular)
   Genes: HYPMC_4879 or MetaCyc_GJ7O_4895_MONOMER
   KEGG R02649

68. Creatinine amidohydrolase (MNXR6028_i), EC 3.5.2.10
   creatinine + H2O <=> creatine zwitterion  (intracellular)
   Genes: HYPMC_0244 or HYPMC_0792 or HYPMC_3058 or MetaCyc_GJ7O_791_MONOMER or MetaCyc_GJ7O_3072_MONOMER
   KEGG R01884